S-adenosyl-L-methionine biosynthesis in Nitrosospira briensis

Class: Amino-acid biosynthesis. Proteins placed by automatic annotation (unreviewed entries).

Sub-pathway: S-adenosyl-L-methionine from L-methionine
Step 1 of 1: methionine adenosyltransferase (EC 2.5.1.6). Genes: metK (SAMN05216386_1549, A0A1I5AV17)
  L-methionine + ATP + H2O = S-adenosyl-L-methionine + phosphate + diphosphate [RHEA:21080]
